Glycine biosynthesis I

Organism: Eragrostis curvula
Source: Plant Reactome R-ECU-1119311; GO: glycine biosynthetic process (GO:0006545)

Inferred computationally, by protein orthology, from the curated rice pathway; names of forms and residue numbers follow that pathway's proteins.

Parent pathway: Amino acid biosynthesis

Steps:

Reaction 1: Glycine hydroxymethyltransferase
Inputs: L-Ser + THF
Outputs: 5,10-methylene-THF + Gly + H2O
Location: cytosol
Catalysed by: EJB05_04616 [mitochondrial matrix], glycine hydroxymethyltransferase activity (EC 2.1.2.1)
Where:
  L-Ser = L-serine zwitterion
  THF = (6S)-5,6,7,8-tetrahydrofolate(2-)
  5,10-methylene-THF = (6R)-5,10-methylenetetrahydrofolic acid
  Gly = glycine zwitterion
Follows, from another pathway: dihydrofolate reductase (in Tetrahydrofolate biosynthesis I)
Leads on, in another pathway, to: folylpolyglutamate synthetase (in Folate polyglutamylation I); Formate--tetrahydrofolate ligase (in Folate polyglutamylation I); a 5,10-methylene-tetrahydrofolate+L-glutamate+ATP->a 5,10-methylene-tetrahydrofolate+phosphate+ADP (in Folate polyglutamylation I)

Participating genes (1): EJB05_04616